# Monobactam biosynthesis - Emiliania huxleyi
KEGG pathway ehx00261
Organism: Emiliania huxleyi (Eukaryotes > Protists > other Eukaryota > Haptophyta)
Genes are placed on KEGG's reference pathway by orthology. The organism may not use every step.
Class: Metabolism > Biosynthesis of other secondary metabolites

Monobactams are beta-lactam antibiotics containing a monocyclic beta-lactam nucleus, which is structurally different from penicillin and cephalosporin core structures with another fused ring. This diagram shows biosynthesis of nocardicin A, a naturally occurring monobactam, via the pentapeptide formed by condensation of L-4-hydroxyphenylglycine (L-pHPG), L-arginine and L-serine. Other naturally occurring monobactams are also shown but the biosynthetic pathway is not yet fully characterized. Sulfazecin and other 3-aminomonobactamic acid derivatives are derived from serine or threonine, and tabtoxinine-beta-lactam is a phytotoxin. Aztreonam, a synthetic monobactam originally isolated as SQ 26,180 from Chromobacterium violaceum, is the first clinically used monobactam.

Reactions:
* L-Aspartate => 4-Phospho-L-aspartate. ATP + L-Aspartate <=> ADP + 4-Phospho-L-aspartate (R00480, EC 2.7.2.4). Catalysed by aspartate kinase: EMIHUDRAFT_71644, EMIHUDRAFT_75153; bifunctional aspartokinase / homoserine dehydrogenase 1: EMIHUDRAFT_456186.
* Sulfate => Adenylyl sulfate. ATP + Sulfate <=> Diphosphate + Adenylyl sulfate (R00529, EC 2.7.7.4). Catalysed by sulfate adenylyltransferase: EMIHUDRAFT_415495, EMIHUDRAFT_459734; 3'-phosphoadenosine 5'-phosphosulfate synthase: EMIHUDRAFT_452787, EMIHUDRAFT_467682.
* Pyruvate + L-Aspartate 4-semialdehyde => (2S,4S)-4-Hydroxy-2,3,4,5-tetrahydrodipicolinate. L-Aspartate 4-semialdehyde + Pyruvate <=> (2S,4S)-4-Hydroxy-2,3,4,5-tetrahydrodipicolinate + H2O (R10147, EC 4.3.3.7). Catalysed by 4-hydroxy-tetrahydrodipicolinate synthase: EMIHUDRAFT_221428.
* (2S,4S)-4-Hydroxy-2,3,4,5-tetrahydrodipicolinate => 2,3,4,5-Tetrahydrodipicolinate. 2,3,4,5-Tetrahydrodipicolinate + NAD+ + H2O <=> (2S,4S)-4-Hydroxy-2,3,4,5-tetrahydrodipicolinate + NADH + H+ (R04198, EC 1.17.1.8). Catalysed by 4-hydroxy-tetrahydrodipicolinate reductase: DHPR (EMIHUDRAFT_631974).
* (2S,4S)-4-Hydroxy-2,3,4,5-tetrahydrodipicolinate => 2,3,4,5-Tetrahydrodipicolinate. 2,3,4,5-Tetrahydrodipicolinate + NADP+ + H2O <=> (2S,4S)-4-Hydroxy-2,3,4,5-tetrahydrodipicolinate + NADPH + H+ (R04199, EC 1.17.1.8). Catalysed by 4-hydroxy-tetrahydrodipicolinate reductase: DHPR.

Other genes on the map:
* EMIHUDRAFT_454120: aspartate-semialdehyde dehydrogenase [K00133; EC 1.2.1.11]
